Heme O biosynthesis in Solimonas fluminis

Class: Porphyrin-containing compound metabolism. Proteins placed by automatic annotation (unreviewed entries).

Sub-pathway: heme O from protoheme
Step 1 of 1: heme o synthase (EC 2.5.1.141). Genes: cyoE (C3942_19845, A0A2S5TB23)
  heme b + (2E,6E)-farnesyl diphosphate + H2O = Fe(II)-heme o + diphosphate [RHEA:28070]
